XMP biosynthesis via de novo pathway in Micromonospora radicis

Class: Purine metabolism. Proteins placed by automatic annotation (unreviewed entries).

Sub-pathway: XMP from IMP
Step 1 of 1: IMP dehydrogenase (EC 1.1.1.205). Genes: guaB (D2L64_11655, A0A418MVX9)
  IMP + NAD(+) + H2O = XMP + NADH + H(+) [RHEA:11708]
